A KEGG organism pathway
Organism: Limosilactobacillus vaginalis (Prokaryotes > Bacteria > Bacilli > Limosilactobacillus)
Projected from a reference pathway through KEGG orthologs, so not all of it need apply to this organism.

Reaction sequence 1:
(1) Acetyl-[acyl-carrier protein] + Malonyl-[acyl-carrier protein] => Acetoacetyl-[acp]. Acetyl-[acyl-carrier protein] + Malonyl-[acyl-carrier protein] <=> Acetoacetyl-[acp] + CO2 + Acyl-carrier protein (R04355, EC 2.3.1.179). Catalysed by 3-oxoacyl-[acyl-carrier-protein] synthase II: fabF (LV515_09295).
(2) Acetoacetyl-[acp] <=> (3R)-3-Hydroxybutanoyl-[acyl-carrier protein]. (3R)-3-Hydroxybutanoyl-[acyl-carrier protein] + NADP+ <=> Acetoacetyl-[acp] + NADPH + H+ (R04533, EC 1.1.1.100). Catalysed by 3-oxoacyl-[acyl-carrier protein] reductase: LV515_09300.
(3) (3R)-3-Hydroxybutanoyl-[acyl-carrier protein] <=> But-2-enoyl-[acyl-carrier protein]. (3R)-3-Hydroxybutanoyl-[acyl-carrier protein] <=> But-2-enoyl-[acyl-carrier protein] + H2O (R04428, EC 4.2.1.59). Catalysed by 3-hydroxyacyl-[acyl-carrier-protein] dehydratase: fabZ (LV515_09285), fabZ (LV515_09325).
(4) But-2-enoyl-[acyl-carrier protein] <=> Butyryl-[acp]. Butyryl-[acp] + NAD+ <=> But-2-enoyl-[acyl-carrier protein] + NADH + H+ (R04429, EC 1.3.1.9). Catalysed by enoyl-[acyl-carrier protein] reductase I: fabI (LV515_09265). Alternatively: Butyryl-[acp] + NADP+ <=> But-2-enoyl-[acyl-carrier protein] + NADPH + H+ (R04430, EC 1.3.1.10). Catalysed by enoyl-[acyl-carrier protein] reductase I: fabI.
(5) Butyryl-[acp] + Malonyl-[acyl-carrier protein] => 3-Oxohexanoyl-[acp]. Butyryl-[acp] + Malonyl-[acyl-carrier protein] <=> 3-Oxohexanoyl-[acp] + CO2 + Acyl-carrier protein (R04952, EC 2.3.1.179). Catalysed by 3-oxoacyl-[acyl-carrier-protein] synthase II: fabF.
(6) 3-Oxohexanoyl-[acp] <=> (3R)-3-Hydroxyhexanoyl-[acyl-carrier protein]. (3R)-3-Hydroxyhexanoyl-[acyl-carrier protein] + NADP+ <=> 3-Oxohexanoyl-[acp] + NADPH + H+ (R04953, EC 1.1.1.100). Catalysed by 3-oxoacyl-[acyl-carrier protein] reductase: LV515_09300.
(7) (3R)-3-Hydroxyhexanoyl-[acyl-carrier protein] <=> trans-Hex-2-enoyl-[acp]. (3R)-3-Hydroxyhexanoyl-[acyl-carrier protein] <=> trans-Hex-2-enoyl-[acp] + H2O (R04954, EC 4.2.1.59). Catalysed by 3-hydroxyacyl-[acyl-carrier-protein] dehydratase: fabZ.
(8) trans-Hex-2-enoyl-[acp] <=> Hexanoyl-[acp]. Hexanoyl-[acp] + NAD+ <=> trans-Hex-2-enoyl-[acp] + NADH + H+ (R04955, EC 1.3.1.9). Catalysed by enoyl-[acyl-carrier protein] reductase I: fabI. Alternatively: Hexanoyl-[acp] + NADP+ <=> trans-Hex-2-enoyl-[acp] + NADPH + H+ (R04956, EC 1.3.1.10). Catalysed by enoyl-[acyl-carrier protein] reductase I: fabI.
(9) Hexanoyl-[acp] + Malonyl-[acyl-carrier protein] => 3-Oxooctanoyl-[acp]. Hexanoyl-[acp] + Malonyl-[acyl-carrier protein] <=> 3-Oxooctanoyl-[acp] + CO2 + Acyl-carrier protein (R04957, EC 2.3.1.179). Catalysed by 3-oxoacyl-[acyl-carrier-protein] synthase II: fabF.
(10) 3-Oxooctanoyl-[acp] <=> (3R)-3-Hydroxyoctanoyl-[acyl-carrier protein]. (3R)-3-Hydroxyoctanoyl-[acyl-carrier protein] + NADP+ <=> 3-Oxooctanoyl-[acp] + NADPH + H+ (R04536, EC 1.1.1.100). Catalysed by 3-oxoacyl-[acyl-carrier protein] reductase: LV515_09300.
(11) (3R)-3-Hydroxyoctanoyl-[acyl-carrier protein] <=> trans-Oct-2-enoyl-[acp]. (3R)-3-Hydroxyoctanoyl-[acyl-carrier protein] <=> trans-Oct-2-enoyl-[acp] + H2O (R04537, EC 4.2.1.59). Catalysed by 3-hydroxyacyl-[acyl-carrier-protein] dehydratase: fabZ.
(12) trans-Oct-2-enoyl-[acp] <=> Octanoyl-[acp]. Octanoyl-[acp] + NAD+ <=> trans-Oct-2-enoyl-[acp] + NADH + H+ (R04958, EC 1.3.1.9). Catalysed by enoyl-[acyl-carrier protein] reductase I: fabI. Alternatively: Octanoyl-[acp] + NADP+ <=> trans-Oct-2-enoyl-[acp] + NADPH + H+ (R04959, EC 1.3.1.10). Catalysed by enoyl-[acyl-carrier protein] reductase I: fabI.
(13) Octanoyl-[acp] + Malonyl-[acyl-carrier protein] => 3-Oxodecanoyl-[acp]. Octanoyl-[acp] + Malonyl-[acyl-carrier protein] <=> 3-Oxodecanoyl-[acp] + CO2 + Acyl-carrier protein (R04960, EC 2.3.1.179). Catalysed by 3-oxoacyl-[acyl-carrier-protein] synthase II: fabF.
(14) 3-Oxodecanoyl-[acp] <=> (3R)-3-Hydroxydecanoyl-[acyl-carrier protein]. (3R)-3-Hydroxydecanoyl-[acyl-carrier protein] + NADP+ <=> 3-Oxodecanoyl-[acp] + NADPH (R04534, EC 1.1.1.100). Catalysed by 3-oxoacyl-[acyl-carrier protein] reductase: LV515_09300.
(15) (3R)-3-Hydroxydecanoyl-[acyl-carrier protein] <=> trans-Dec-2-enoyl-[acp]. (3R)-3-Hydroxydecanoyl-[acyl-carrier protein] <=> trans-Dec-2-enoyl-[acp] + H2O (R04535, EC 4.2.1.59). Catalysed by 3-hydroxyacyl-[acyl-carrier-protein] dehydratase: fabZ.
(16) trans-Dec-2-enoyl-[acp] <=> Decanoyl-[acp]. Decanoyl-[acp] + NAD+ <=> trans-Dec-2-enoyl-[acp] + NADH + H+ (R04961, EC 1.3.1.9). Catalysed by enoyl-[acyl-carrier protein] reductase I: fabI. Alternatively: Decanoyl-[acp] + NADP+ <=> trans-Dec-2-enoyl-[acp] + NADPH + H+ (R04962, EC 1.3.1.10). Catalysed by enoyl-[acyl-carrier protein] reductase I: fabI.
(17) Decanoyl-[acp] + Malonyl-[acyl-carrier protein] => 3-Oxododecanoyl-[acp]. Decanoyl-[acp] + Malonyl-[acyl-carrier protein] <=> 3-Oxododecanoyl-[acp] + CO2 + Acyl-carrier protein (R04963, EC 2.3.1.179). Catalysed by 3-oxoacyl-[acyl-carrier-protein] synthase II: fabF.
(18) 3-Oxododecanoyl-[acp] <=> (3R)-3-Hydroxydodecanoyl-[acyl-carrier protein]. (3R)-3-Hydroxydodecanoyl-[acyl-carrier protein] + NADP+ <=> 3-Oxododecanoyl-[acp] + NADPH + H+ (R04964, EC 1.1.1.100). Catalysed by 3-oxoacyl-[acyl-carrier protein] reductase: LV515_09300.
(19) (3R)-3-Hydroxydodecanoyl-[acyl-carrier protein] <=> trans-Dodec-2-enoyl-[acp]. (3R)-3-Hydroxydodecanoyl-[acyl-carrier protein] <=> trans-Dodec-2-enoyl-[acp] + H2O (R04965, EC 4.2.1.59). Catalysed by 3-hydroxyacyl-[acyl-carrier-protein] dehydratase: fabZ.
(20) trans-Dodec-2-enoyl-[acp] <=> Dodecanoyl-[acyl-carrier protein]. Dodecanoyl-[acyl-carrier protein] + NAD+ <=> trans-Dodec-2-enoyl-[acp] + NADH + H+ (R04724, EC 1.3.1.9). Catalysed by enoyl-[acyl-carrier protein] reductase I: fabI. Alternatively: Dodecanoyl-[acyl-carrier protein] + NADP+ <=> trans-Dodec-2-enoyl-[acp] + NADPH + H+ (R04725, EC 1.3.1.10). Catalysed by enoyl-[acyl-carrier protein] reductase I: fabI.
(21) Dodecanoyl-[acyl-carrier protein] + Malonyl-[acyl-carrier protein] => 3-Oxotetradecanoyl-[acp]. Dodecanoyl-[acyl-carrier protein] + Malonyl-[acyl-carrier protein] <=> 3-Oxotetradecanoyl-[acp] + CO2 + Acyl-carrier protein (R04726, EC 2.3.1.179). Catalysed by 3-oxoacyl-[acyl-carrier-protein] synthase II: fabF.
(22) 3-Oxotetradecanoyl-[acp] <=> (3R)-3-Hydroxytetradecanoyl-[acyl-carrier protein]. (3R)-3-Hydroxytetradecanoyl-[acyl-carrier protein] + NADP+ <=> 3-Oxotetradecanoyl-[acp] + NADPH + H+ (R04566, EC 1.1.1.100). Catalysed by 3-oxoacyl-[acyl-carrier protein] reductase: LV515_09300.
(23) (3R)-3-Hydroxytetradecanoyl-[acyl-carrier protein] <=> trans-Tetradec-2-enoyl-[acp]. (3R)-3-Hydroxytetradecanoyl-[acyl-carrier protein] <=> trans-Tetradec-2-enoyl-[acp] + H2O (R04568, EC 4.2.1.59). Catalysed by 3-hydroxyacyl-[acyl-carrier-protein] dehydratase: fabZ.
(24) trans-Tetradec-2-enoyl-[acp] <=> Tetradecanoyl-[acp]. Tetradecanoyl-[acp] + NAD+ <=> trans-Tetradec-2-enoyl-[acp] + NADH + H+ (R04966, EC 1.3.1.9). Catalysed by enoyl-[acyl-carrier protein] reductase I: fabI. Alternatively: Tetradecanoyl-[acp] + NADP+ <=> trans-Tetradec-2-enoyl-[acp] + NADPH + H+ (R04967, EC 1.3.1.10). Catalysed by enoyl-[acyl-carrier protein] reductase I: fabI.
(25) Tetradecanoyl-[acp] + Malonyl-[acyl-carrier protein] => 3-Oxohexadecanoyl-[acp]. Tetradecanoyl-[acp] + Malonyl-[acyl-carrier protein] <=> 3-Oxohexadecanoyl-[acp] + CO2 + Acyl-carrier protein (R04968, EC 2.3.1.179). Catalysed by 3-oxoacyl-[acyl-carrier-protein] synthase II: fabF.
(26) 3-Oxohexadecanoyl-[acp] <=> (3R)-3-Hydroxypalmitoyl-[acyl-carrier protein]. (3R)-3-Hydroxypalmitoyl-[acyl-carrier protein] + NADP+ <=> 3-Oxohexadecanoyl-[acp] + NADPH + H+ (R04543, EC 1.1.1.100). Catalysed by 3-oxoacyl-[acyl-carrier protein] reductase: LV515_09300.
(27) (3R)-3-Hydroxypalmitoyl-[acyl-carrier protein] <=> trans-Hexadec-2-enoyl-[acp]. (3R)-3-Hydroxypalmitoyl-[acyl-carrier protein] <=> trans-Hexadec-2-enoyl-[acp] + H2O (R04544, EC 4.2.1.59). Catalysed by 3-hydroxyacyl-[acyl-carrier-protein] dehydratase: fabZ.
(28) trans-Hexadec-2-enoyl-[acp] <=> Hexadecanoyl-[acp]. Hexadecanoyl-[acp] + NAD+ <=> trans-Hexadec-2-enoyl-[acp] + NADH + H+ (R04969, EC 1.3.1.9). Catalysed by enoyl-[acyl-carrier protein] reductase I: fabI. Alternatively: Hexadecanoyl-[acp] + NADP+ <=> trans-Hexadec-2-enoyl-[acp] + NADPH + H+ (R04970, EC 1.3.1.10). Catalysed by enoyl-[acyl-carrier protein] reductase I: fabI.

Reaction sequence 2 (genes listed for only part of it):
(1) Acetyl-CoA <=> Malonyl-CoA. ATP + Acetyl-CoA + HCO3- <=> ADP + Orthophosphate + Malonyl-CoA (R00742, EC 6.4.1.2). Catalysed by acetyl-CoA carboxylase, biotin carboxylase subunit: accC (LV515_09280); acetyl-CoA carboxylase carboxyl transferase subunit alpha: LV515_09270; acetyl-CoA carboxylase carboxyl transferase subunit beta: LV515_09275; acetyl-CoA carboxylase biotin carboxyl carrier protein: accB (LV515_09290).
(2) Malonyl-CoA => Malonyl-[acyl-carrier protein]. Malonyl-CoA + Acyl-carrier protein <=> CoA + Malonyl-[acyl-carrier protein] (R01626, EC 2.3.1.39). Catalysed by [acyl-carrier-protein] S-malonyltransferase: LV515_09305.
(3) From the substrate of step 1: Acetyl-CoA => Acetyl-[acyl-carrier protein]. Reaction R01624. No gene is listed for this step.
(4) Acetyl-[acyl-carrier protein] + Malonyl-[acyl-carrier protein] => Acetoacetyl-[acp]. Reaction R04355 (fabF), as in step 1 of reaction sequence 1.
Alternative to steps 3-4: Acetyl-CoA + Malonyl-[acyl-carrier protein] => Acetoacetyl-[acp]. Acetyl-CoA + Malonyl-[acyl-carrier protein] <=> Acetoacetyl-[acp] + CoA + CO2 (R10707, EC 2.3.1.180). Catalysed by 3-oxoacyl-[acyl-carrier-protein] synthase III: fabH (LV515_09315).

Further reactions:
Acyl-[acyl-carrier protein] + Malonyl-[acyl-carrier protein] => 3-Oxoacyl-[acyl-carrier protein]. Acyl-[acyl-carrier protein] + Malonyl-[acyl-carrier protein] <=> 3-Oxoacyl-[acyl-carrier protein] + CO2 + Acyl-carrier protein (R02768, EC 2.3.1.179). Catalysed by 3-oxoacyl-[acyl-carrier-protein] synthase II: fabF.
3-Oxoacyl-[acyl-carrier protein] <=> (3R)-3-Hydroxyacyl-[acyl-carrier protein]. (3R)-3-Hydroxyacyl-[acyl-carrier protein] + NADP+ <=> 3-Oxoacyl-[acyl-carrier protein] + NADPH + H+ (R02767, EC 1.1.1.100). Catalysed by 3-oxoacyl-[acyl-carrier protein] reductase: LV515_09300.
(3R)-3-Hydroxyacyl-[acyl-carrier protein] <=> trans-2,3-Dehydroacyl-[acyl-carrier protein]. (3R)-3-Hydroxyacyl-[acyl-carrier protein] <=> trans-2,3-Dehydroacyl-[acyl-carrier protein] + H2O (R10208, EC 4.2.1.59). Catalysed by 3-hydroxyacyl-[acyl-carrier-protein] dehydratase: fabZ.
trans-2,3-Dehydroacyl-[acyl-carrier protein] <=> Acyl-[acyl-carrier protein]. Acyl-[acyl-carrier protein] + NAD+ <=> trans-2,3-Dehydroacyl-[acyl-carrier protein] + NADH + H+ (R01403, EC 1.3.1.9). Catalysed by enoyl-[acyl-carrier protein] reductase I: fabI.
trans-2,3-Dehydroacyl-[acyl-carrier protein] <=> Acyl-[acyl-carrier protein]. Acyl-[acyl-carrier protein] + NADP+ <=> trans-2,3-Dehydroacyl-[acyl-carrier protein] + NADPH + H+ (R01404, EC 1.3.1.10). Catalysed by enoyl-[acyl-carrier protein] reductase I: fabI.
Hexadecanoyl-[acp] + Malonyl-[acyl-carrier protein] => 3-Oxostearoyl-[acp]. Hexadecanoyl-[acp] + Malonyl-[acyl-carrier protein] <=> 3-Oxostearoyl-[acp] + Acyl-carrier protein + CO2 (R07762, EC 2.3.1.179). Catalysed by 3-oxoacyl-[acyl-carrier-protein] synthase II: fabF.
3-Oxostearoyl-[acp] <=> (3R)-3-Hydroxyoctadecanoyl-[acyl-carrier protein]. 3-Oxostearoyl-[acp] + NADPH + H+ <=> (3R)-3-Hydroxyoctadecanoyl-[acyl-carrier protein] + NADP+ (R07763, EC 1.1.1.100). Catalysed by 3-oxoacyl-[acyl-carrier protein] reductase: LV515_09300.
(3R)-3-Hydroxyoctadecanoyl-[acyl-carrier protein] <=> (2E)-Octadecenoyl-[acp]. (3R)-3-Hydroxyoctadecanoyl-[acyl-carrier protein] <=> (2E)-Octadecenoyl-[acp] + H2O (R07764, EC 2.3.1.-, 4.2.1.-). Catalysed by 3-hydroxyacyl-[acyl-carrier-protein] dehydratase: fabZ.
(2E)-Octadecenoyl-[acp] <=> Octadecanoyl-[acyl-carrier protein]. (2E)-Octadecenoyl-[acp] + NADH + H+ <=> Octadecanoyl-[acyl-carrier protein] + NAD+ (R07765, EC 1.3.1.9). Catalysed by enoyl-[acyl-carrier protein] reductase I: fabI.

Other genes on the map:
acpP (LV515_05575): acyl carrier protein [K02078]
acpP (LV515_09310): acyl carrier protein [K02078]

This pathway is Fatty acid biosynthesis - Limosilactobacillus vaginalis.
KEGG pathway lva00061
Class: Metabolism > Lipid metabolism

Modules complete in this genome:
Fatty acid biosynthesis, initiation (M00082)
Fatty acid biosynthesis, elongation (M00083)
